Pathway: Carbon fixation in photosynthetic organisms - Spongiibacter taiwanensis
KEGG pathway staw00710
Organism: Spongiibacter taiwanensis (Prokaryotes > Bacteria > other Gammaproteobacteria > Spongiibacter)
Projected from a reference pathway through KEGG orthologs, so not all of it need apply to this organism.
Only part of this genome's gene assignments is listed here.
Class: Metabolism > Energy metabolism

## Reductive pentose phosphate cycle (Calvin cycle) (module M00165, partly present)
Step 1: CO2 + D-Ribulose 1,5-bisphosphate => 3-Phospho-D-glycerate. Reaction R00024.
Step 2: 3-Phospho-D-glycerate => 3-Phospho-D-glyceroyl phosphate. ATP + 3-Phospho-D-glycerate <=> ADP + 3-Phospho-D-glyceroyl phosphate (R01512, EC 2.7.2.3). Catalysed by phosphoglycerate kinase: NCG89_11120.
Step 3: 3-Phospho-D-glyceroyl phosphate => D-Glyceraldehyde 3-phosphate. D-Glyceraldehyde 3-phosphate + Orthophosphate + NAD+ <=> 3-Phospho-D-glyceroyl phosphate + NADH + H+ (R01061, EC 1.2.1.12). Catalysed by glyceraldehyde 3-phosphate dehydrogenase (phosphorylating): NCG89_01795.
Step 4: D-Glyceraldehyde 3-phosphate <=> Glycerone phosphate (R01015, EC 5.3.1.1). Catalysed by triosephosphate isomerase (TIM): tpiA (NCG89_12830).
Step 5: D-Glyceraldehyde 3-phosphate + Glycerone phosphate => D-Fructose 1,6-bisphosphate. D-Fructose 1,6-bisphosphate <=> Glycerone phosphate + D-Glyceraldehyde 3-phosphate (R01068, EC 4.1.2.13). Catalysed by fructose-bisphosphate aldolase, class II: fba (NCG89_11125).
Step 6: D-Fructose 1,6-bisphosphate => D-Fructose 6-phosphate. D-Fructose 1,6-bisphosphate + H2O <=> D-Fructose 6-phosphate + Orthophosphate (R00762, EC 3.1.3.11). Catalysed by fructose-1,6-bisphosphatase I: NCG89_11035.
Step 7: D-Fructose 6-phosphate + D-Glyceraldehyde 3-phosphate <=> D-Erythrose 4-phosphate + D-Xylulose 5-phosphate (R01067, EC 2.2.1.1). Catalysed by transketolase: tkt (NCG89_11110).
Step 8: D-Erythrose 4-phosphate + Glycerone phosphate => Sedoheptulose 1,7-bisphosphate. Sedoheptulose 1,7-bisphosphate <=> Glycerone phosphate + D-Erythrose 4-phosphate (R01829, EC 4.1.2.13). Catalysed by fructose-bisphosphate aldolase, class II: fba.
Step 9: From the product of step 7: D-Erythrose 4-phosphate + D-Fructose 6-phosphate => Sedoheptulose 7-phosphate + D-Glyceraldehyde 3-phosphate. Sedoheptulose 7-phosphate + D-Glyceraldehyde 3-phosphate <=> D-Erythrose 4-phosphate + D-Fructose 6-phosphate (R08575, EC 2.2.1.2). Catalysed by transaldolase: tal (NCG89_01980).
Step 10: From the product of step 8: Sedoheptulose 1,7-bisphosphate => Sedoheptulose 7-phosphate. Reaction R01845.
Step 11: Sedoheptulose 7-phosphate + D-Glyceraldehyde 3-phosphate <=> D-Ribose 5-phosphate + D-Xylulose 5-phosphate (R01641, EC 2.2.1.1). Catalysed by transketolase: tkt.
Step 12: D-Ribose 5-phosphate <=> D-Ribulose 5-phosphate (R01056, EC 5.3.1.6). Catalysed by ribose 5-phosphate isomerase A: rpiA (NCG89_11200).
Step 13: From the product of step 11: D-Xylulose 5-phosphate => D-Ribulose 5-phosphate. D-Ribulose 5-phosphate <=> D-Xylulose 5-phosphate (R01529, EC 5.1.3.1). Catalysed by ribulose-phosphate 3-epimerase: rpe (NCG89_03685).
Step 14: D-Ribulose 5-phosphate => D-Ribulose 1,5-bisphosphate. Reaction R01523.

## Further reactions
Oxaloacetate => (S)-Malate. (S)-Malate + NAD+ <=> Oxaloacetate + NADH + H+ (R00342, EC 1.1.1.37). Catalysed by malate dehydrogenase: NCG89_16665.
Oxaloacetate => Phosphoenolpyruvate. ATP + Oxaloacetate <=> ADP + Phosphoenolpyruvate + CO2 (R00341, EC 4.1.1.49). Catalysed by phosphoenolpyruvate carboxykinase (ATP): NCG89_10335.
(S)-Malate <=> Pyruvate + CO2. (S)-Malate + NADP+ <=> Pyruvate + CO2 + NADPH + H+ (R00216, EC 1.1.1.40). Catalysed by malate dehydrogenase (oxaloacetate-decarboxylating)(NADP+): NCG89_09030.
